Amino acid metabolism > biosynthesis > glutamate family > glutamate-derived amino acids > arginine > carbamoyl phosphate synthetase heterodimer > small subunit
Fragaria vesca, MapMan bin assignment (PLAZA 5.0)

Identifier: 4.1.1.1.2.1.2
Parent bin: Amino acid metabolism > biosynthesis > glutamate family > glutamate-derived amino acids > arginine > carbamoyl phosphate synthetase heterodimer

Genes assigned to this bin (2):
- FvH4_3g43670
- FvH4_5g29030
